A KEGG organism pathway
Organism: Guillardia theta (Eukaryotes > Protists > other Eukaryota > Cryptomonads)
Genes are placed on KEGG's reference pathway by orthology. The organism may not use every step.

## Reaction sequence 1
1. Dolichyl phosphate => N-Acetyl-D-glucosaminyldiphosphodolichol. UDP-N-acetyl-alpha-D-glucosamine + Dolichyl phosphate <=> UMP + N-Acetyl-D-glucosaminyldiphosphodolichol (R05969, EC 2.7.8.15). Catalysed by UDP-N-acetylglucosamine--dolichyl-phosphate N-acetylglucosaminephosphotransferase: GUITHDRAFT_76635.
2. N-Acetyl-D-glucosaminyldiphosphodolichol => N,N'-Chitobiosyldiphosphodolichol. UDP-N-acetyl-D-glucosamine + N-Acetyl-D-glucosaminyldiphosphodolichol <=> UDP + N,N'-Chitobiosyldiphosphodolichol (R05970, EC 2.4.1.141). Catalysed by beta-1,4-N-acetylglucosaminyltransferase: GUITHDRAFT_43756; beta-1,4-N-acetylglucosaminyltransferase: GUITHDRAFT_156979.
3. N,N'-Chitobiosyldiphosphodolichol => (GlcNAc)2 (Man)1 (PP-Dol)1. GDP-D-mannose + N,N'-Chitobiosyldiphosphodolichol <=> GDP + G00003 (R05972, EC 2.4.1.142). Catalysed by beta-1,4-mannosyltransferase: GUITHDRAFT_166291.
4. (GlcNAc)2 (Man)1 (PP-Dol)1 => (GlcNAc)2 (Man)2 (PP-Dol)1. GDP-D-mannose + G00003 <=> GDP + G00004 (R05973, EC 2.4.1.132). Catalysed by alpha-1,3/alpha-1,6-mannosyltransferase: GUITHDRAFT_74012.
5. (GlcNAc)2 (Man)2 (PP-Dol)1 => (GlcNAc)2 (Man)3 (PP-Dol)1. GDP-D-mannose + G00004 <=> GDP + G00005 (R06238, EC 2.4.1.257). Catalysed by alpha-1,3/alpha-1,6-mannosyltransferase: GUITHDRAFT_74012.
6. (GlcNAc)2 (Man)3 (PP-Dol)1 => (GlcNAc)2 (Man)4 (PP-Dol)1. G00005 + GDP-D-mannose <=> G10526 + GDP (R06127, EC 2.4.1.131). Catalysed by alpha-1,2-mannosyltransferase: GUITHDRAFT_158493.
7. (GlcNAc)2 (Man)4 (PP-Dol)1 => (GlcNAc)2 (Man)5 (PP-Dol)1. G10526 + GDP-D-mannose <=> G00006 + GDP (R06128, EC 2.4.1.131). Catalysed by alpha-1,2-mannosyltransferase: GUITHDRAFT_158493.
8. (GlcNAc)2 (Man)5 (PP-Dol)1 => (GlcNAc)2 (Man)6 (PP-Dol)1. Dolichyl phosphate D-mannose + G00006 <=> Dolichyl phosphate + G10595 (R06258, EC 2.4.1.258). Catalysed by alpha-1,3-mannosyltransferase: GUITHDRAFT_108213.
9. (GlcNAc)2 (Man)6 (PP-Dol)1 => (GlcNAc)2 (Man)7 (PP-Dol)1. Dolichyl phosphate D-mannose + G10595 <=> Dolichyl phosphate + G10596 (R06259, EC 2.4.1.259). Catalysed by alpha-1,2-mannosyltransferase: GUITHDRAFT_166774.
10. (GlcNAc)2 (Man)7 (PP-Dol)1 => (GlcNAc)2 (Man)8 (PP-Dol)1. Dolichyl phosphate D-mannose + G10596 <=> Dolichyl phosphate + G10597 (R06260, EC 2.4.1.260). Catalysed by alpha-1,6-mannosyltransferase: GUITHDRAFT_65500.
11. (GlcNAc)2 (Man)8 (PP-Dol)1 => (GlcNAc)2 (Man)9 (PP-Dol)1. Dolichyl phosphate D-mannose + G10597 <=> Dolichyl phosphate + G00007 (R06261, EC 2.4.1.261). Catalysed by alpha-1,2-mannosyltransferase: GUITHDRAFT_166774.
12. From the substrate of step 1: Dolichyl phosphate => Dolichyl beta-D-glucosyl phosphate. UDP-glucose + Dolichyl phosphate <=> UDP + Dolichyl beta-D-glucosyl phosphate (R01005, EC 2.4.1.117). Catalysed by dolichyl-phosphate beta-glucosyltransferase: GUITHDRAFT_47107.
13. Dolichyl beta-D-glucosyl phosphate + (GlcNAc)2 (Man)9 (PP-Dol)1 => (Glc)1 (GlcNAc)2 (Man)9 (PP-Dol)1. Dolichyl D-glucosyl phosphate + G00007 <=> Dolichyl phosphate + G10598 (R06262, EC 2.4.1.267). Catalysed by alpha-1,3-glucosyltransferase: GUITHDRAFT_107823.
14. (Glc)1 (GlcNAc)2 (Man)9 (PP-Dol)1 => (Glc)2 (GlcNAc)2 (Man)9 (PP-Dol)1. Dolichyl D-glucosyl phosphate + G10598 <=> Dolichyl phosphate + G10599 (R06263, EC 2.4.1.265). Catalysed by alpha-1,3-glucosyltransferase: GUITHDRAFT_108085.
15. (Glc)2 (GlcNAc)2 (Man)9 (PP-Dol)1 => (Glc)3 (GlcNAc)2 (Man)9 (PP-Dol)1. Dolichyl D-glucosyl phosphate + G10599 <=> Dolichyl phosphate + G00008 (R06264, EC 2.4.1.256). Catalysed by alpha-1,2-glucosyltransferase: GUITHDRAFT_102443.

## Reaction sequence 2 (genes listed for only part of it)
1. (Glc)3 (GlcNAc)2 (Man)9 (Asn)1 => (Glc)2 (GlcNAc)2 (Man)9 (Asn)1. Reaction R05979. No gene is listed for this step.
2. (Glc)2 (GlcNAc)2 (Man)9 (Asn)1 => (Glc)1 (GlcNAc)2 (Man)9 (Asn)1. H2O + G00171 <=> D-Glucose + G00010 (R05980, EC 3.2.1.207). Catalysed by mannosyl-oligosaccharide alpha-1,3-glucosidase: GUITHDRAFT_159678.
3. (Glc)1 (GlcNAc)2 (Man)9 (Asn)1 => (GlcNAc)2 (Man)9 (Asn)1. H2O + G00010 <=> D-Glucose + G00011 (R05981, EC 3.2.1.207). Catalysed by mannosyl-oligosaccharide alpha-1,3-glucosidase: GUITHDRAFT_159678.
4. (GlcNAc)2 (Man)9 (Asn)1 => (GlcNAc)2 (Man)8 (Asn)1. H2O + G00011 <=> D-Mannose + G10694 (R06722, EC 3.2.1.209). Catalysed by endoplasmic reticulum Man9GlcNAc2 1,2-alpha-mannosidase: GUITHDRAFT_75084.
5. (GlcNAc)2 (Man)8 (Asn)1 => (GlcNAc)2 (Man)5 (Asn)1. G10694 + 3 H2O <=> G00012 + 3 D-Mannose (R12479, EC 3.2.1.113). Catalysed by mannosyl-oligosaccharide alpha-1,2-mannosidase: GUITHDRAFT_105462.

## Further reactions
(GlcNAc)3 (Man)3 (Asn)1 => (GlcNAc)4 (Man)3 (Asn)1. UDP-N-acetyl-D-glucosamine + G00014 <=> UDP + G00015 (R05985, EC 2.4.1.143). Catalysed by alpha-1,6-mannosyl-glycoprotein beta-1,2-N-acetylglucosaminyltransferase: GUITHDRAFT_109364.
(GlcNAc)4 (Man)3 (Asn)1 => (GlcNAc)5 (Man)3 (Asn)1. UDP-N-acetyl-D-glucosamine + G00015 <=> UDP + G00019 (R05986, EC 2.4.1.144). Catalysed by beta-1,4-mannosyl-glycoprotein beta-1,4-N-acetylglucosaminyltransferase: GUITHDRAFT_107452, GUITHDRAFT_107951, GUITHDRAFT_114812.
(GlcNAc)4 (Man)3 (Asn)1 => Core fucose. GDP-L-fucose + G00015 <=> GDP + Core fucose (R05988, EC 2.4.1.68). Catalysed by glycoprotein 6-alpha-L-fucosyltransferase: GUITHDRAFT_120848, GUITHDRAFT_139577, GUITHDRAFT_148912.
(Glc)3 (GlcNAc)2 (Man)9 (PP-Dol)1 + Protein asparagine => Dolichyl diphosphate + (Glc)3 (GlcNAc)2 (Man)9 (Asn)1. Protein asparagine + G00008 <=> Dolichyl diphosphate + G00009 (R05976, EC 2.4.99.18). Catalysed by dolichyl-diphosphooligosaccharide---protein glycosyltransferase: GUITHDRAFT_118589, GUITHDRAFT_62986, GUITHDRAFT_78856; oligosaccharyltransferase complex subunit OSTC: GUITHDRAFT_155106.
GDP-mannose + Dolichyl phosphate => Dolichyl phosphate D-mannose. GDP-mannose + Dolichyl phosphate <=> GDP + Dolichyl phosphate D-mannose (R01009, EC 2.4.1.83). Catalysed by dolichol-phosphate mannosyltransferase: GUITHDRAFT_88210; dolichol phosphate-mannose biosynthesis regulatory protein: GUITHDRAFT_115407.
(GlcNAc)2 (Man)5 (Asn)1 => (GlcNAc)3 (Man)5 (Asn)1. UDP-N-acetyl-D-glucosamine + G00012 <=> UDP + G00013 (R05983, EC 2.4.1.101). Catalysed by alpha-1,3-mannosyl-glycoprotein beta-1,2-N-acetylglucosaminyltransferase: GUITHDRAFT_91106.
Dolichyl diphosphate => Dolichyl phosphate. Dolichyl diphosphate + H2O <=> Dolichyl phosphate + Orthophosphate (R01004, EC 3.6.1.43). Catalysed by dolichyldiphosphatase: GUITHDRAFT_154363.
Polyprenol => Dolichol. Dolichol + NADP+ <=> Polyprenol + NADPH + H+ (R12299, EC 1.3.1.94). Catalysed by 3-oxo-5-alpha-steroid 4-dehydrogenase 3 / polyprenol reductase: GUITHDRAFT_163089.
ditrans,polycis-Polyprenal => Dolichal. Dolichal + NADP+ <=> ditrans,polycis-Polyprenal + NADPH + H+ (R13444, EC 1.3.1.94). Catalysed by 3-oxo-5-alpha-steroid 4-dehydrogenase 3 / polyprenol reductase: GUITHDRAFT_163089.

## Interactions and regulation (reference wiring, genes placed by orthology)
GUITHDRAFT_75084 [MAN1B] is linked to GUITHDRAFT_105462 [MAN1A_C] (relation type not given).
GUITHDRAFT_105462 [MAN1A_C] is linked to GUITHDRAFT_91106 [MGAT1] (relation type not given).

Name of this pathway: N-Glycan biosynthesis - Guillardia theta
KEGG pathway gtt00510
Class: Metabolism > Glycan biosynthesis and metabolism

N-glycans or asparagine-linked glycans are major constituents of glycoproteins in eukaryotes. N-glycans are covalently attached to asparagine with the consensus sequence of Asn-X-Ser/Thr by an N-glycosidic bond, GlcNAc b1- Asn. Biosynthesis of N-glycans begins on the cytoplasmic face of the ER membrane with the transferase reaction of UDP-GlcNAc and the lipid-like precursor P-Dol (dolichol phosphate) to generate GlcNAc a1- PP-Dol. After sequential addition of monosaccharides by ALG glycosyltransferases, the N-glycan precursor is attached by the OST (oligosaccharyltransferase) complex to the polypeptide chain that is being synthesized and translocated through the ER membrane. The protein-bound N-glycan precursor is subsequently trimmed, extended, and modified in the ER and Golgi by a complex series of reactions catalyzed by membrane-bound glycosidases and glycosyltransferases. N-glycans thus synthesized are classified into three types: high-mannose type, complex type, and hybrid type. Defects in N-glycan biosynthesis lead to a variety of human diseases known as congenital disorders of glycosylation.

## Modules complete in this genome
N-glycan precursor biosynthesis (M00055)
